Lysine biosynthesis in Persephonella marina EX H1
Subsystem of EMBL GEMs Persephonella marina EX H1, a genome-scale metabolic model of Persephonella marina EX H1. It holds 3 reactions and 2 genes.
The model file names no subsystems; reactions are grouped by the subsystem or pathway that their identifiers have in BiGG, VMH, KEGG or MetaCyc, so a group may be only a fragment of its pathway.

reaction | equation | compartment | EC | gene rule | PMID
THPAT: L-2,3,4,5-tetrahydrodipicolinate N2-acetyltransferase | Acetyl-CoA + H2O + 2,3,4,5-Tetrahydrodipicolinate => CoA + N-Acetyl-L-2-amino-6-oxopimelate | cytosol | 2.3.1.89 | WP_012676395.1 | -
ADAPAT: E N-acetyl-L,L-diaminopimelate aminotransferase | L-Glutamate + N-Acetyl-L-2-amino-6-oxopimelate <=> 2-Oxoglutarate + N6-Acetyl-LL-2,6-diaminoheptanedioate | cytosol | 2.6.1.- | WP_012675586.1 | -
DAPDA: N-acetyl-L,L-diaminopimelate deacetylase | H2O + N6-Acetyl-LL-2,6-diaminoheptanedioate <=> LL-2,6-Diaminoheptanedioate + Acetate | cytosol | 3.5.1.47 | - | -